EMBL GEMs Meiothermus cerbereus DSM 11376: Reactions with no subsystem
Organism: Meiothermus cerbereus DSM 11376
14 reactions and 8 genes.

1. 3 hydroxyacyl CoA dehydratase  3 hydroxydodecanoyl CoA
   (S)-3-Hydroxydodecanoyl-CoA <-> H2O + Trans Dodec 2 enoyl CoA  (cytosol)

2. NAD(P)H-flavin oxidoreductase, EC 1.5.1.39
   Reduced FMN + NADP+ -> FMN + H+ + NADPH  (cytosol)

3. Ferredoxin : nadp reductase
   H+ + NADH + 2 NADP+ + Ferredoxin (reduced form 4:2) -> NAD+ + 2 NADPH + Ferredoxin (oxidized form 4:2)  (cytosol)
   Genes: WP_036259179.1

4. Glutaredoxin reductase, EC 1.8.4.2
   Glutaredoxin (oxidized) + 2 Reduced glutathione -> Glutaredoxin (reduced) + Oxidized glutathione  (cytosol)
   Genes: WP_027878468.1

5. SCYSSL
   2 Reduced glutathione + S-Sulfo-L-cysteine <-> L-Cysteine + Oxidized glutathione + H+ + Sulfite  (cytosol)

6. Biomass reaction
   0.000215957 10-Formyltetrahydrofolate + 0.497466 L-Alanine + 0.000215957 S-Adenosyl-L-methionine + 0.286451 L-Arginine + 0.233442 L-Asparagine + 0.233442 L-Aspartate + 52.4155 ATP + 0.00504062 Calcium + 0.00504062 Chloride + 0.000557809 CoA + 9.68419e-05 Co2+ + 0.129292 CTP + 0.000686609 Cu2+ + 0.0886878 L-Cysteine + 0.0253397 DATP + 0.0261638 DCTP + 0.0261638 DGTP + 0.0253397 DTTP + 0.000215957 FAD + 0.00650293 Fe2+ + 0.00756142 Fe3+ + 0.254849 L-Glutamine + 0.254849 L-Glutamate + 0.59329 Glycine + 0.208303 GTP + 47.0666 H2O + 0.0917461 L-Histidine + 0.281354 L-Isoleucine + 0.189029 Potassium + 0.436303 L-Leucine + 0.332324 L-Lysine + 0.148832 L-Methionine + 0.00840103 Magnesium + 0.000215957 5,10-Methylenetetrahydrofolate + 0.000669178 Mn2+ + 9.68419e-05 Menaquinol 8 + 0.00177318 NAD+ + 0.000432883 NADP+ + 0.179414 L-Phenylalanine + 0.214074 L-Proline + 0.000215957 Pyridoxal 5'-phosphate + 0.000215957 Riboflavin + 0.208977 L-Serine + 0.004201 Sulfate + 0.000215957 5,6,7,8-Tetrahydrofolate + 0.000215957 Thiamine diphosphate + 0.245675 L-Threonine + 0.0550478 L-Tryptophan + 0.133541 L-Tyrosine + 0.0968419 Undecaprenyl-diphospho-N-acetylmuramoyl-(N-acetylglucosamine)-L-ala-D-glu-meso-2,6-diaminopimeloyl-D-ala-D-ala + 0.139553 UTP + 0.409798 L-Valine + 0.000330231 Zinc -> 52.2462 ADP + 52.2462 H+ + 52.242 Phosphate + 0.749462 Diphosphate  (cytosol)

7. 3 hydroxyacyl CoA dehydrogenase  acetoacetyl CoA
   Acetoacetyl-CoA + H+ + NADH <-> NAD+ + S 3 Hydroxybutyryl CoA  (cytosol)
   Genes: WP_027876724.1 or WP_027878476.1

8. 3 hydroxyacyl CoA dehydratase  3 hydroxybutanoyl CoA
   S 3 Hydroxybutyryl CoA <-> Crotonoyl-CoA + H2O  (cytosol)

9. 2-hydroxyhepta-2,4-diene-1,7-dioate isomerase
   2-Hydroxyhepta-2-4-dienedioate <-> 2-Oxohept-3-ene-1,7-dioate  (cytosol)

10. IMP cyclohydrolase, EC 3.5.4.10
   5-Formamido-1-(5-phospho-D-ribosyl)imidazole-4-carboxamide -> H2O + IMP  (cytosol)
   Genes: WP_027877441.1

11. Acetohydroxy acid isomeroreductase, EC 1.1.1.86
   (S)-2-Acetolactate + H+ + NADPH -> (R)-2,3-Dihydroxy-3-methylbutanoate + NADP+  (cytosol)
   Genes: WP_027877473.1

12. Nicotinate phosphoribosyltransferase
   Nicotinate D-ribonucleotide + Diphosphate <-> H+ + Nicotinate + 5-Phospho-alpha-D-ribose 1-diphosphate  (cytosol)

13. Phosphoglycerate kinase
   3-Phospho-D-glyceroyl phosphate + ADP <-> 3-Phospho-D-glycerate + ATP  (cytosol)
   Genes: WP_027876203.1

14. Phosphoglycerate mutase, EC 5.4.2.12
   3-Phospho-D-glycerate <-> D-Glycerate 2-phosphate  (cytosol)
   Genes: WP_027878535.1